Organism: Ewingella americana ATCC 33852. Proteins placed by automatic annotation (unreviewed entries).

Member: enoyl-[acyl-carrier-protein] reductase (NADH) (EC 1.3.1.9); trans-2-enoyl-CoA reductase (NAD(+)) (EC 1.3.1.44). Genes: fabV (GEAM_2266, A0A085GB46)
  a 2,3-saturated acyl-[ACP] + NAD(+) = a (2E)-enoyl-[ACP] + NADH + H(+) [RHEA:10240]
  a 2,3-saturated acyl-CoA + NAD(+) = a (2E)-enoyl-CoA + NADH + H(+) [RHEA:18177]
Member: beta-ketoacyl-[acyl-carrier-protein] synthase III (EC 2.3.1.180). Genes: fabH (GEAM_2213, A0A085GAZ6)
  malonyl-[ACP] + acetyl-CoA + H(+) = 3-oxobutanoyl-[ACP] + CO2 + CoA [RHEA:12080]
Member: 3-hydroxyacyl-[acyl-carrier-protein] dehydratase (EC 4.2.1.59); trans-2-decenoyl-[acyl-carrier-protein] isomerase (EC 5.3.3.14). Genes: fabA (GEAM_1072, A0A085GJJ4)
  a (3R)-hydroxyacyl-[ACP] = a (2E)-enoyl-[ACP] + H2O [RHEA:13097]
  (3R)-hydroxydecanoyl-[ACP] = (2E)-decenoyl-[ACP] + H2O [RHEA:41860]
  (2E)-decenoyl-[ACP] = (3Z)-decenoyl-[ACP] [RHEA:23568]
Member: 3-oxoacyl-[acyl-carrier-protein] reductase (EC 1.1.1.100). Genes: fabG (GEAM_2211, A0A085GAZ4)
  a (3R)-hydroxyacyl-[ACP] + NADP(+) = a 3-oxoacyl-[ACP] + NADPH + H(+) [RHEA:17397]
Member: beta-ketoacyl-[acyl-carrier-protein] synthase I (EC 2.3.1.41). Genes: GEAM_2448 (A0A085G909)
  a fatty acyl-[ACP] + malonyl-[ACP] + H(+) = a 3-oxoacyl-[ACP] + holo-[ACP] + CO2 [RHEA:22836]
  (3Z)-decenoyl-[ACP] + malonyl-[ACP] + H(+) = 3-oxo-(5Z)-dodecenoyl-[ACP] + holo-[ACP] + CO2 [RHEA:54940]
Member: beta-ketoacyl-[acyl-carrier-protein] synthase I (EC 2.3.1.41); beta-ketoacyl-[acyl-carrier-protein] synthase II (EC 2.3.1.179). Genes: GEAM_3714 (A0A085G3T5), fabF (GEAM_2209, A0A085GAZ2)
  a fatty acyl-[ACP] + malonyl-[ACP] + H(+) = a 3-oxoacyl-[ACP] + holo-[ACP] + CO2 [RHEA:22836]
  (9Z)-hexadecenoyl-[ACP] + malonyl-[ACP] + H(+) = 3-oxo-(11Z)-octadecenoyl-[ACP] + holo-[ACP] + CO2 [RHEA:55040]
Member: [acyl-carrier-protein] S-malonyltransferase (EC 2.3.1.39). Genes: fabD (GEAM_2212, A0A085GAZ5)
  holo-[ACP] + malonyl-CoA = malonyl-[ACP] + CoA [RHEA:41792]
Other members. Genes: acpP (GEAM_2210, A0A085GAZ3), GEAM_1421 (A0A085GFM8), acpP (GEAM_0478, A0A085GMU4), GEAM_0487 (A0A085GMV3), GEAM_0490 (A0A085GMV6), accB (GEAM_0032, A0A085GPB5)

Pathway: fatty acid biosynthesis (lipid metabolism) in Ewingella americana ATCC 33852.
